Ligand: ccl20
Organism: Xenopus tropicalis

Receptors in cell-cell communication lists:
1. ackr4: listed by ConnectomeDB2025; inferred from the human pair; PMID 32480426, 32533638
2. ccr6: listed by ConnectomeDB2025; inferred from the human pair; PMID 10521347, 12081481, 9169459, 9223454, 9294137
3. cxcr3: listed by ConnectomeDB2025; inferred from the human pair; PMID 9660793